Ubiquinone and other terpenoid-quinone biosynthesis in Muribaculum intestinale YL27
Subsystem of AGORA2 Muribaculum intestinale YL27, a genome-scale metabolic model of Muribaculum intestinale YL27, version 2.01. It holds 18 reactions and 4 genes.
Reactions are grouped by the subsystem they have in other AGORA2 strains.

reaction | equation | compartment | EC | gene rule | PMID
CHRPL: Chorismate pyruvate lyase | chorismate → 4-hydroxybenzoate + Pyruvate | cytoplasm | 4.1.3.40 | - | -
HBZOPT: Hydroxybenzoate octaprenyltransferase | 4-hydroxybenzoate + all-trans-Octaprenyl diphosphate → 3-Octaprenyl-4-hydroxybenzoate + Diphosphate | cytoplasm | 2.5.1.39 | - | -
OPHBDC: Octaprenyl-hydroxybenzoate decarboxylase | 3-Octaprenyl-4-hydroxybenzoate + proton → 2-Octaprenylphenol + Carbon dioxide | cytoplasm | 4.1.1.- | - | -
OPHHX3: 2-Octaprenylphenol hydroxylase (anaerobic) | 2-Octaprenylphenol + 2 ATP + 3 Water + Nicotinamide adenine dinucleotide → 2-Octaprenyl-6-hydroxyphenol + 2 ADP + 3 proton + Nicotinamide adenine dinucleotide - reduced + 2 hydrogenphosphate | cytoplasm | - | - | -
OHPHM: 2-octaprenyl-6-hydroxyphenol methylase | 2-Octaprenyl-6-hydroxyphenol + S-Adenosyl-L-methionine → 2-Octaprenyl-6-methoxyphenol + S-Adenosyl-L-homocysteine + proton | cytoplasm | 2.1.1.222, 2.1.1.64 | - | -
OMPHHX3: 2-octaprenyl-6-methoxyphenol hydroxylase (anaerobic) | 2-Octaprenyl-6-methoxyphenol + 2 ATP + 3 Water + Nicotinamide adenine dinucleotide → 2-Octaprenyl-6-methoxy-1,4-benzoquinol + 2 ADP + 3 proton + Nicotinamide adenine dinucleotide - reduced + 2 hydrogenphosphate | cytoplasm | 1.14.13.- | - | -
OMBZLM: 2-Octaprenyl-6-methoxy-benzoquinol methylase | 2-Octaprenyl-6-methoxy-1,4-benzoquinol + S-Adenosyl-L-methionine → 2-Octaprenyl-3-methyl-6-methoxy- 1,4-benzoquinol + S-Adenosyl-L-homocysteine + proton | cytoplasm | 2.1.1.201 | - | -
OMMBLHX3: 2-Octaprenyl-3-methyl-6-methoxy-1,4-benzoquinol hydroxylase (anaerobic) | 2-Octaprenyl-3-methyl-6-methoxy- 1,4-benzoquinol + 2 ATP + 3 Water + Nicotinamide adenine dinucleotide → 2-Octaprenyl-3-methyl-5-hydroxy-6-methoxy-1,4-benzoquinol + 2 ADP + 3 proton + Nicotinamide adenine dinucleotide - reduced + 2 hydrogenphosphate | cytoplasm | 1.14.13.- | - | -
DMQMT: 3-Dimethylubiquinonol 3-methyltransferase | 2-Octaprenyl-3-methyl-5-hydroxy-6-methoxy-1,4-benzoquinol + S-Adenosyl-L-methionine → S-Adenosyl-L-homocysteine + proton + Ubiquinol-8 | cytoplasm | 2.1.1.64 | - | -
AMMQT7rev: S-adenosylmethione:2-demthylmenaquinone methyltransferase (menaquinone 7), reversed | S-Adenosyl-L-homocysteine + proton + Menaquinone 7 → 2-Demethylmenaquinone 7 + S-Adenosyl-L-methionine | cytoplasm | 2.1.1.163 | - | -
DHNAOT7: 1,4-dihydroxy-2-naphthoate polyprenyltransferase | 2-Demethylmenaquinone 7 + Carbon dioxide + Nicotinamide adenine dinucleotide - reduced + Diphosphate → 1,4-Dihydroxy-2-naphthoate + all-trans-Heptaprenyl diphosphate + Nicotinamide adenine dinucleotide | cytoplasm | 2.5.1.74 | - | -
DHNAOT4: 1,4-dihydroxy-2-naphthoate octaprenyltransferase | 1,4-Dihydroxy-2-naphthoate + proton + all-trans-Octaprenyl diphosphate → 2-Demethylmenaquinol 8 + Carbon dioxide + Diphosphate | cytoplasm | 2.5.1.74 | - | -
AMMQLT8: S-adenosylmethione:2-demthylmenaquinole methyltransferase (menaquinone 8) | 2-Demethylmenaquinol 8 + S-Adenosyl-L-methionine → S-Adenosyl-L-homocysteine + proton + Menaquinol 8 | cytoplasm | 2.1.1.163 | - | -
SEPHCHS: 2-succinyl-5-enolpyruvyl-6-hydroxy-3-cyclohexene-1-carboxylic-acid synthase | 2-Oxoglutarate + proton + Isochorismate → 2-Succinyl-5-enolpyruvyl-6-hydroxy-3-cyclohexene-1-carboxylate + Carbon dioxide | cytoplasm | 2.2.1.9 | ADH68_RS13465 | -
SUCBZS: O-succinylbenzoate-CoA synthase | 2-Succinyl-6-hydroxy-2,4-cyclohexadiene-1-carboxylate → Water + o-Succinylbenzoate | cytoplasm | 4.2.1.- | ADH68_RS11925 | -
SUCBZL: o-succinylbenzoate-CoA ligase | ATP + Coenzyme A + o-Succinylbenzoate → AMP + Diphosphate + O-Succinylbenzoyl-CoA | cytoplasm | 6.2.1.26 | ADH68_RS11930 | -
DHNAS: 1,4-dihydroxy-2-naphthoyl-CoA synthase | proton + O-Succinylbenzoyl-CoA → 1,4-Dihydroxy-2-naphthoyl-CoA + Water | cytoplasm | - | ADH68_RS11920 | -
NPHS: naphthoate synthase | O-Succinylbenzoyl-CoA → Coenzyme A + 1,4-Dihydroxy-2-naphthoate | cytoplasm | 4.1.3.36 | ADH68_RS11920 | -